Tryptophan metabolism - Mediterraneibacter gnavus
KEGG pathway rgn00380
Organism: Mediterraneibacter gnavus (Prokaryotes > Bacteria > Clostridia > Mediterraneibacter)
The steps and any description are KEGG's general ones. This genome's genes are matched to them by orthology.
Class: Metabolism > Amino acid metabolism

Reactions
5-Hydroxy-L-tryptophan => Serotonin. 5-Hydroxy-L-tryptophan <=> Serotonin + CO2 (R02701, EC 4.1.1.28). Catalysed by aromatic-L-amino-acid/L-tryptophan decarboxylase: RGna_09105.
L-Tryptophan => Tryptamine. L-Tryptophan <=> Tryptamine + CO2 (R00685, EC 4.1.1.105, 4.1.1.28). Catalysed by aromatic-L-amino-acid/L-tryptophan decarboxylase: RGna_09105.
Indole-3-acetaldehyde => Indole-3-acetate. Indole-3-acetaldehyde + NAD+ + H2O <=> Indole-3-acetate + NADH + H+ (R02678, EC 1.2.1.3). Catalysed by aldehyde dehydrogenase (NAD+): RGna_09185, RGna_12425.
5-Hydroxykynurenine => 5-Hydroxykynurenamine. 5-Hydroxykynurenamine + CO2 <=> 5-Hydroxykynurenine (R04909, EC 4.1.1.28). Catalysed by aromatic-L-amino-acid/L-tryptophan decarboxylase: RGna_09105.
5-Hydroxyindoleacetaldehyde => 5-Hydroxyindoleacetate. 5-Hydroxyindoleacetaldehyde + NAD+ + H2O <=> 5-Hydroxyindoleacetate + H+ + NADH (R04903, EC 1.2.1.3). Catalysed by aldehyde dehydrogenase (NAD+): RGna_09185, RGna_12425.
